L-proline degradation into L-glutamate in Candidatus Thermokryptus mobilis

Class: Amino-acid degradation. Proteins placed by automatic annotation (unreviewed entries).

Sub-pathway: L-glutamate from L-proline
Step 1 of 2: proline dehydrogenase (EC 1.5.5.2). Genes: JGI1_00223 (A0A0S4MSI9)
  L-proline + a quinone = (S)-1-pyrroline-5-carboxylate + a quinol + H(+) [RHEA:23784]
